Lysine metabolism in Aquimarina latercula DSM 2041
Subsystem of EMBL GEMs Aquimarina latercula DSM 2041, a genome-scale metabolic model of Aquimarina latercula DSM 2041. It holds 16 reactions and 10 genes.
The model file names no subsystems; reactions are grouped by the subsystem or pathway that their identifiers have in BiGG, VMH, KEGG or MetaCyc, so a group may be only a fragment of its pathway.

1. Lysine oxygenase (LYSMO), EC 1.13.12.2
   L-Lysine + O2 → CO2 + H+ + H2O + 5-Aminopentanamide  (cytosol)
   Genes: WP_027391742.1

2. APENTAMAH, EC 3.5.1.30
   H2O + 5-Aminopentanamide → 5-Aminopentanoate + Ammonia  (cytosol)
   Genes: WP_027394737.1

3. 5-aminopentanoate:2-oxoglutarate aminotransferase (APTNAT), EC 2.6.1.48
   2-Oxoglutarate + 5-Aminopentanoate ⇌ L-Glutamate + 5-Oxopentanoate  (cytosol)

4. 2 aminoadipate transaminase (AATA), EC 2.6.1.39
   L-Glutamate + 2 Oxoadipate ⇌ 2-Oxoglutarate + L 2 Aminoadipate  (cytosol)

5. D Lysine2 oxoglutarate aminotransferase (DLYSOXGAT)
   2-Oxoglutarate + D-Lysine ⇌ D-Glutamate + 6-Amino-2-oxohexanoate  (cytosol)

6. PPD2CSPp spontaneous cyclization reaction (AOXHEXCYCL)
   6-Amino-2-oxohexanoate ⇌ H2O + Delta1-Piperideine-2-carboxylate  (cytosol)

7. L PipecolateNADP 2 oxidoreductase (1PPDCRc), EC 1.5.1.21
   H+ + Nicotinamide adenine dinucleotide phosphate - reduced + Delta1-Piperideine-2-carboxylate → Nicotinamide adenine dinucleotide phosphate + L-Pipecolate  (cytosol)

8. L Pipecolateoxygen 1 6 oxidoreductase (LPCOXc), EC 1.5.3.7
   O2 + L-Pipecolate → H+ + Hydrogen peroxide + 2,3,4,5-Tetrahydropyridine-2-carboxylate  (cytosol)

9. AAPSAS (AADSACYCL), EC 1.2.1.31, 1.4.1.18
   H+ + H2O + 2,3,4,5-Tetrahydropyridine-2-carboxylate ⇌ L 2 Aminoadipate 6 semialdehyde  (cytosol)

10. L-aminoadipate-semialdehyde dehydrogenase (NADH) (AASAD3), EC 1.2.1.31
   H2O + Nicotinamide adenine dinucleotide + L 2 Aminoadipate 6 semialdehyde → 2 H+ + Nicotinamide adenine dinucleotide - reduced + L 2 Aminoadipate  (cytosol)
   Genes: WP_027394390.1

11. Glutarate-semialdehyde:NAD+ oxidoreductase (OXPTNDH), EC 1.2.1.20
   H2O + Nicotinamide adenine dinucleotide + 5-Oxopentanoate → 2 H+ + Nicotinamide adenine dinucleotide - reduced + Glutarate  (cytosol)
   Genes: WP_027392365.1 or WP_027394648.1 or WP_027395869.1

12. Glutaryl-CoA synthetase (GLCOAS), EC 6.2.1.6
   ATP + Coenzyme A + Glutarate → ADP + Phosphate + Glutaryl-CoA  (cytosol)
   Genes: WP_027391650.1

13. Glutaryl-CoA dehydrogenase (citosol) (GLUTCOADHc), EC 1.3.99.7
   Flavin adenine dinucleotide oxidized + H+ + Glutaryl-CoA → Crotonoyl-CoA + CO2 + Flavin adenine dinucleotide reduced  (cytosol)
   Genes: WP_027394903.1

14. Lysine racemase (LYSRC), EC 5.1.1.9
   L-Lysine ⇌ D-Lysine  (cytosol)

15. 2 Oxoadipatelipoamde 2 oxidoreductase decarboxylating and acceptor succinylating (OXOADLR), EC 1.2.4.2
   H+ + 2 Oxoadipate + Lipoamide → CO2 + S-Glutaryldihydrolipoamide  (cytosol)
   Genes: WP_027393921.1

16. Glutaryl CoAdihydrolipoamide S succinyltransferase (GLCOASYNT), EC 2.3.1.61
   Coenzyme A + S-Glutaryldihydrolipoamide → Dihydrolipoamide + Glutaryl-CoA  (cytosol)
   Genes: WP_027393922.1

Genes: WP_027394390.1, WP_027394737.1, WP_027391650.1, WP_027393922.1, WP_027394903.1, WP_027391742.1, WP_027393921.1, WP_027392365.1, WP_027394648.1, WP_027395869.1